Organism: Dioscorea dumetorum
Source: MapMan bin assignment (PLAZA 5.0)

Genes assigned to this bin (1):
- DDU088G0002

MapMan bin: Protein biosynthesis > ribosome biogenesis > rRNA biosynthesis > post-transcriptional rRNA modification > pseudouridylation > H/ACA small nucleolar ribonucleoprotein (snoRNP) rRNA pseudouridylation complex > core component Nop10
Identifier: 17.1.1.2.2.1.3
Parent bin: Protein biosynthesis > ribosome biogenesis > rRNA biosynthesis > post-transcriptional rRNA modification > pseudouridylation > H/ACA small nucleolar ribonucleoprotein (snoRNP) rRNA pseudouridylation complex
